Cationic antimicrobial peptide (CAMP) resistance - Megamonas hypermegale
KEGG pathway mhg01503
Organism: Megamonas hypermegale (Prokaryotes > Bacteria > other Bacillota > Megamonas)
Projected from a reference pathway through KEGG orthologs, so not all of it need apply to this organism.
Class: Human Diseases > Drug resistance: antimicrobial

Cationic antimicrobial peptides (CAMPs) play an important role in host defense against microbial infection and are key components of the innate immune response. These are found among all classes of life ranging from prokaryotes to humans. In addition to the natural peptides, thousands of synthetic variants have been produced. CAMPs weaken the integrity of the bacterial inner and outer membranes and subsequently kill bacterial cells. On the other hand, bacteria have developed a number of mechanisms against CAMPs. These resistance mechanisms include decreased affinity to CAMPs by substitution of anionic cell surface constituents with cationic molecules; biosynthesis and crosslinking of cell envelope components; external trapping mechanisms that bind or neutralize the CAMPs by direct secretion of proteins, or the release of CAMPs binding molecules from the host cell surface; membrane efflux pumps; and production of peptidases.

## Interactions and regulation (reference wiring, genes placed by orthology)
Key: -> activation, -| inhibition, => induced expression, =| repressed expression, --- binding, -+- dissociation, ..> indirect effect, -/- lost interaction, ... state change.
MHY_00600 [lpxA] -> KDO2-lipid A

## Genes
MHY_03960: Glycosyltransferases involved in cell wall biogenesis [K10012; EC 2.4.2.53]
MHY_04010: Predicted xylanase/chitin deacetylase [K13014; EC 3.5.1.-]
MHY_19560: N-acetylmuramoyl-L-alanine amidase [K01448; EC 3.5.1.28]
MHY_07370: Uncharacterized protein conserved in bacteria [K19236]
MHY_02900: Trypsin-like serine proteases, typically periplasmic, contain C-terminal PDZ domain [K04771; EC 3.4.21.107]
MHY_00770: Outer membrane protein [K12340]
MHY_19450: Outer membrane protein [K12340]
MHY_00600: acyl-[acyl-carrier-protein]--UDP-N-acetylglucosamine O-acyltransferase [K00677; EC 2.3.1.129]
